Pathway: Base excision repair - Thiobacillus denitrificans
KEGG pathway tbd03410
Organism: Thiobacillus denitrificans (Prokaryotes > Bacteria > Betaproteobacteria > Thiobacillus)
The steps and any description are KEGG's general ones. This genome's genes are matched to them by orthology.
Class: Genetic Information Processing > Replication and repair

Genes:
* Tbd_2021: Endonuclease III/Nth [K10773; EC 3.2.2.-, 4.2.99.18]
* Tbd_2130: A/G-specific adenine glycosylase MutY [K03575; EC 3.2.2.31]
* Tbd_0383: formamidopyrimidine-DNA glycolase [K10563; EC 3.2.2.23, 4.2.99.18]
* Tbd_2436: 3-methyladenine DNA glycosylase II [K01247; EC 3.2.2.21]
* Tbd_0703: conserved hypothetical protein [K21929; EC 3.2.2.27]
* Tbd_1481: putative phage DNA polymerase [K21929; EC 3.2.2.27]
* Tbd_1723: putative phage DNA polymerase [K21929; EC 3.2.2.27]
* Tbd_0254: DNA-(apurinic or apyrimidinic site) lyase [K01142; EC 3.1.11.2]
* Tbd_2435: exodeoxyribonuclease III xth [K01142; EC 3.1.11.2]
* Tbd_2453: DNA polymerase A [K02335; EC 2.7.7.7]
* Tbd_1771: RecJ exonuclease [K07462; EC 3.1.-.-]
* Tbd_0624: NAD-dependent DNA ligase [K01972; EC 6.5.1.2]
